Organism: Rattus norvegicus (translated from human by orthology)

Regulation collected from pathway and interaction resources:
- A0A0G2JSI8 regulates transcription of [this gene product] [HTRIdb; PMID 20610535]
- A6KPM3 induces transcription of [this gene product] [SIGNOR; PMID 33115953]
- E2f4 regulates transcription of [this gene product] [HTRIdb; PMID 17531812]
- Foxp3 regulates transcription of [this gene product] [HTRIdb; PMID 20554955]
- Snai2 (Zinc finger protein SNAI2) represses transcription of [this gene product] [NTNU.Curated; PMID 21645238]
- Tcf7l2 induces transcription of [this gene product] [Pavlidis2021; PMID 23295773]
- Wwtr1 represses transcription of [this gene product] [Pavlidis2021; PMID 29511023]
- Yap1 (Transcriptional coactivator YAP1) represses transcription of [this gene product] [Pavlidis2021; PMID 29511023]
- Binding partners, no direction known: Crx [HuRI, IntAct; PMID 25416956, 31515488]; Smad1 [HPRD, SPIKE; PMID 15231748]; Smad5 [HPRD, SPIKE; PMID 15231748]; Smad7 [HPRD, SPIKE; PMID 15231748]; Tle5 [HuRI, InnateDB, IntAct; PMID 25416956]

Target: Sox5
Identifier: F1M8W4
Protein name: Transcription factor SOX-5